Glycine, serine and threonine metabolism in Skermanella aerolata KACC 11604 5416T 32
Subsystem of EMBL GEMs Skermanella aerolata KACC 11604 5416T 32, a genome-scale metabolic model of Skermanella aerolata KACC 11604 5416T 32. It holds 3 reactions and 4 genes.
The model file names no subsystems; reactions are grouped by the subsystem or pathway that their identifiers have in BiGG, VMH, KEGG or MetaCyc, so a group may be only a fragment of its pathway.

reaction | equation | compartment | EC | gene rule | PMID
BETALDHx: Betaine-aldehyde dehydrogenase | Betaine aldehyde + H2O + Nicotinamide adenine dinucleotide => Glycine betaine + 2 H+ + Nicotinamide adenine dinucleotide - reduced | cytosol | 1.2.1.8 | WP_044430726.1 or WP_044434849.1 | -
CYS: L-cysteine | Hydrogen sulfide + L-Serine => L-Cysteine + H2O | cytosol | 4.2.1.22 | WP_044426093.1 | -
SER_AL: SER AL | L-Serine => H+ + Pyruvate + Ammonia | cytosol | 4.3.1.19 | WP_044432428.1 | -